Organism: Gallus gallus

Receptors in cell-cell communication lists:
- ITGA4: listed by ConnectomeDB2025; inferred from the human pair; PMID 16517605
- ITGA5: listed by ConnectomeDB2025; inferred from the human pair; PMID 16517605
- ITGB1 (Integrin beta-1): listed by ConnectomeDB2025; inferred from the human pair; PMID 16517605

Ligand: CTAGE1